Regulon: AALP_AA3G117100 targets
Species: Arabis alpina
Database: PlantRegMap
Method: promoter motif matches that lie in conserved elements or pass the FunTFBS conservation filter

Targets with a functional binding site (FunTFBS) (520):
AALP_AA1G003000, AALP_AA1G009000, AALP_AA1G024600, AALP_AA1G038400, AALP_AA1G038500, AALP_AA1G041500, AALP_AA1G045800, AALP_AA1G056200, AALP_AA1G059500, AALP_AA1G064500, AALP_AA1G067000, AALP_AA1G078300, AALP_AA1G080300, AALP_AA1G104200, AALP_AA1G104300, AALP_AA1G107300, AALP_AA1G117200, AALP_AA1G119900, AALP_AA1G124200, AALP_AA1G140900, AALP_AA1G149900, AALP_AA1G150300, AALP_AA1G151700, AALP_AA1G158000, AALP_AA1G165500,
AALP_AA1G172600, AALP_AA1G172700, AALP_AA1G172800, AALP_AA1G188800, AALP_AA1G198900, AALP_AA1G203400, AALP_AA1G208300, AALP_AA1G213700, AALP_AA1G214300, AALP_AA1G214900, AALP_AA1G218300, AALP_AA1G231900, AALP_AA1G232000, AALP_AA1G237000, AALP_AA1G239200, AALP_AA1G248800, AALP_AA1G277500, AALP_AA1G313800, AALP_AA1G325500, AALP_AA1G330400, AALP_AA1G330500, AALP_AA1G331400, AALP_AA1G331800, AALP_AA1G338300, AALP_AA1G350000,
AALP_AA1G350100, AALP_AA2G006300, AALP_AA2G015800, AALP_AA2G031100, AALP_AA2G032100, AALP_AA2G043800, AALP_AA2G080400, AALP_AA2G101700, AALP_AA2G102700, AALP_AA2G106100, AALP_AA2G106200, AALP_AA2G112200, AALP_AA2G114400, AALP_AA2G119900, AALP_AA2G122900, AALP_AA2G125900, AALP_AA2G148600, AALP_AA2G151000, AALP_AA2G152200, AALP_AA2G158500, AALP_AA2G166300, AALP_AA2G188100, AALP_AA2G189200, AALP_AA2G189900, AALP_AA2G192500,
AALP_AA2G194100, AALP_AA2G194200, AALP_AA2G199900, AALP_AA2G211600, AALP_AA2G216200, AALP_AA2G220500, AALP_AA2G222300, AALP_AA2G222500, AALP_AA2G226300, AALP_AA2G231100, AALP_AA2G232900, AALP_AA2G247500, AALP_AA2G253100, AALP_AA2G256400, AALP_AA3G007300, AALP_AA3G007400, AALP_AA3G011300, AALP_AA3G011400, AALP_AA3G012000, AALP_AA3G012100, AALP_AA3G013800, AALP_AA3G014800, AALP_AA3G017800, AALP_AA3G017900, AALP_AA3G026200,
AALP_AA3G030500, AALP_AA3G037400, AALP_AA3G038800, AALP_AA3G045800, AALP_AA3G049300, AALP_AA3G049700, AALP_AA3G050800, AALP_AA3G056400, AALP_AA3G075500, AALP_AA3G082400, AALP_AA3G085400, AALP_AA3G090500, AALP_AA3G098700, AALP_AA3G098800, AALP_AA3G101200, AALP_AA3G103000, AALP_AA3G109300, AALP_AA3G109400, AALP_AA3G109900, AALP_AA3G110100, AALP_AA3G110900, AALP_AA3G111900, AALP_AA3G114500, AALP_AA3G119100, AALP_AA3G119700,
AALP_AA3G125200, AALP_AA3G128900, AALP_AA3G133500, AALP_AA3G142800, AALP_AA3G151500, AALP_AA3G156300, AALP_AA3G157200, AALP_AA3G166800, AALP_AA3G168100, AALP_AA3G169300, AALP_AA3G170600, AALP_AA3G171100, AALP_AA3G171200, AALP_AA3G176500, AALP_AA3G182900, AALP_AA3G184700, AALP_AA3G191900, AALP_AA3G193100, AALP_AA3G199200, AALP_AA3G211800, AALP_AA3G216000, AALP_AA3G220000, AALP_AA3G221000, AALP_AA3G225100, AALP_AA3G225200,
AALP_AA3G235800, AALP_AA3G241700, AALP_AA3G245200, AALP_AA3G252200, AALP_AA3G252300, AALP_AA3G253600, AALP_AA3G279400, AALP_AA3G283400, AALP_AA3G292500, AALP_AA3G301900, AALP_AA3G310100, AALP_AA3G320900, AALP_AA3G325700, AALP_AA3G336800, AALP_AA3G347000, AALP_AA3G347200, AALP_AA3G356000, AALP_AA3G362300, AALP_AA3G364600, AALP_AA4G000400, AALP_AA4G009300, AALP_AA4G013100, AALP_AA4G013200, AALP_AA4G019600, AALP_AA4G023400,
AALP_AA4G025100, AALP_AA4G029400, AALP_AA4G034600, AALP_AA4G036700, AALP_AA4G038500, AALP_AA4G038600, AALP_AA4G045700, AALP_AA4G057300, AALP_AA4G076900, AALP_AA4G079200, AALP_AA4G079300, AALP_AA4G081100, AALP_AA4G082700, AALP_AA4G091000, AALP_AA4G091400, AALP_AA4G101800, AALP_AA4G135200, AALP_AA4G135300, AALP_AA4G140200, AALP_AA4G156100, AALP_AA4G162700, AALP_AA4G167700, AALP_AA4G170300, AALP_AA4G171900, AALP_AA4G174700,
AALP_AA4G178400, AALP_AA4G182500, AALP_AA4G184700, AALP_AA4G189100, AALP_AA4G191200, AALP_AA4G193600, AALP_AA4G193700, AALP_AA4G195600, AALP_AA4G207900, AALP_AA4G210300, AALP_AA4G216000, AALP_AA4G235900, AALP_AA4G246800, AALP_AA4G246900, AALP_AA4G247000, AALP_AA4G248100, AALP_AA4G255200, AALP_AA4G255700, AALP_AA4G257600, AALP_AA4G260400, AALP_AA4G265000, AALP_AA4G269400, AALP_AA5G005900, AALP_AA5G025400, AALP_AA5G029500,
AALP_AA5G036400, AALP_AA5G037000, AALP_AA5G040200, AALP_AA5G040800, AALP_AA5G059400, AALP_AA5G061000, AALP_AA5G061600, AALP_AA5G079800, AALP_AA5G091600, AALP_AA5G124700, AALP_AA5G131000, AALP_AA5G132000, AALP_AA5G133100, AALP_AA5G139100, AALP_AA5G139200, AALP_AA5G139900, AALP_AA5G141700, AALP_AA5G141800, AALP_AA5G147400, AALP_AA5G158500, AALP_AA5G159900, AALP_AA5G161000, AALP_AA5G165100, AALP_AA5G166300, AALP_AA5G168600,
AALP_AA5G171100, AALP_AA5G171300, AALP_AA5G171400, AALP_AA5G175500, AALP_AA5G178200, AALP_AA5G181400, AALP_AA5G181700, AALP_AA5G195400, AALP_AA5G196800, AALP_AA5G198500, AALP_AA5G205500, AALP_AA5G205600, AALP_AA5G206900, AALP_AA5G207000, AALP_AA5G208500, AALP_AA5G212000, AALP_AA5G212100, AALP_AA5G221200, AALP_AA5G226200, AALP_AA5G232800, AALP_AA5G233700, AALP_AA5G238900, AALP_AA5G265300, AALP_AA5G267600, AALP_AA5G272700,
AALP_AA5G273300, AALP_AA5G274600, AALP_AA5G275500, AALP_AA5G280300, AALP_AA5G289300, AALP_AA5G289600, AALP_AA5G291300, AALP_AA6G008900, AALP_AA6G014200, AALP_AA6G016300, AALP_AA6G020100, AALP_AA6G026400, AALP_AA6G036100, AALP_AA6G039900, AALP_AA6G041000, AALP_AA6G047300, AALP_AA6G055000, AALP_AA6G055100, AALP_AA6G058300, AALP_AA6G063200, AALP_AA6G065200, AALP_AA6G070300, AALP_AA6G092900, AALP_AA6G104300, AALP_AA6G105800,
AALP_AA6G107400, AALP_AA6G124900, AALP_AA6G126100, AALP_AA6G148700, AALP_AA6G156600, AALP_AA6G166100, AALP_AA6G168200, AALP_AA6G170600, AALP_AA6G174000, AALP_AA6G175800, AALP_AA6G176900, AALP_AA6G181900, AALP_AA6G183500, AALP_AA6G216200, AALP_AA6G218600, AALP_AA6G224300, AALP_AA6G248600, AALP_AA6G255600, AALP_AA6G261100, AALP_AA6G261700, AALP_AA6G268700, AALP_AA6G270400, AALP_AA6G280100, AALP_AA6G292900, AALP_AA6G293400,
AALP_AA6G294700, AALP_AA6G295200, AALP_AA6G296200, AALP_AA6G297400, AALP_AA6G301300, AALP_AA6G315600, AALP_AA6G315700, AALP_AA6G323100, AALP_AA6G342800, AALP_AA6G349300, AALP_AA6G350800, AALP_AA7G001500, AALP_AA7G004100, AALP_AA7G004200, AALP_AA7G012200, AALP_AA7G015800, AALP_AA7G023800, AALP_AA7G025100, AALP_AA7G027300, AALP_AA7G040200, AALP_AA7G056400, AALP_AA7G057900, AALP_AA7G065000, AALP_AA7G072300, AALP_AA7G075500,
AALP_AA7G076700, AALP_AA7G079200, AALP_AA7G081900, AALP_AA7G083100, AALP_AA7G083500, AALP_AA7G086900, AALP_AA7G097200, AALP_AA7G109300, AALP_AA7G123000, AALP_AA7G129900, AALP_AA7G131600, AALP_AA7G146400, AALP_AA7G147500, AALP_AA7G147600, AALP_AA7G148400, AALP_AA7G150100, AALP_AA7G161600, AALP_AA7G163200, AALP_AA7G168300, AALP_AA7G182400, AALP_AA7G184500, AALP_AA7G185200, AALP_AA7G190000, AALP_AA7G193600, AALP_AA7G200500,
AALP_AA7G203800, AALP_AA7G208000, AALP_AA7G211000, AALP_AA7G213900, AALP_AA7G216500, AALP_AA7G218900, AALP_AA7G233300, AALP_AA7G240900, AALP_AA7G262300, AALP_AA7G264900, AALP_AA7G276000, AALP_AA8G001300, AALP_AA8G004100, AALP_AA8G007800, AALP_AA8G007900, AALP_AA8G016200, AALP_AA8G018700, AALP_AA8G019700, AALP_AA8G019800, AALP_AA8G020300, AALP_AA8G021400, AALP_AA8G021500, AALP_AA8G022000, AALP_AA8G038000, AALP_AA8G038400,
AALP_AA8G038700, AALP_AA8G039400, AALP_AA8G043400, AALP_AA8G046400, AALP_AA8G048300, AALP_AA8G052400, AALP_AA8G058700, AALP_AA8G061800, AALP_AA8G068700, AALP_AA8G074200, AALP_AA8G083300, AALP_AA8G089500, AALP_AA8G097800, AALP_AA8G105500, AALP_AA8G114100, AALP_AA8G126100, AALP_AA8G128900, AALP_AA8G131300, AALP_AA8G147100, AALP_AA8G147200, AALP_AA8G147800, AALP_AA8G148500, AALP_AA8G150200, AALP_AA8G155500, AALP_AA8G156700,
AALP_AA8G159400, AALP_AA8G160600, AALP_AA8G175900, AALP_AA8G176000, AALP_AA8G199800, AALP_AA8G199900, AALP_AA8G200300, AALP_AA8G219600, AALP_AA8G219700, AALP_AA8G221700, AALP_AA8G221800, AALP_AA8G236400, AALP_AA8G250800, AALP_AA8G250900, AALP_AA8G254200, AALP_AA8G260800, AALP_AA8G261500, AALP_AA8G263800, AALP_AA8G274400, AALP_AA8G276200, AALP_AA8G285200, AALP_AA8G291600, AALP_AA8G293100, AALP_AA8G300000, AALP_AA8G301800,
AALP_AA8G304200, AALP_AA8G305400, AALP_AA8G309800, AALP_AA8G316000, AALP_AA8G316100, AALP_AA8G323800, AALP_AA8G339200, AALP_AA8G342400, AALP_AA8G342600, AALP_AA8G346700, AALP_AA8G348400, AALP_AA8G364800, AALP_AA8G371200, AALP_AA8G374800, AALP_AA8G374900, AALP_AA8G384500, AALP_AA8G385600, AALP_AA8G395400, AALP_AA8G395500, AALP_AA8G395800, AALP_AA8G396900, AALP_AA8G399200, AALP_AA8G402000, AALP_AA8G408100, AALP_AA8G415300,
AALP_AA8G426000, AALP_AA8G426100, AALP_AA8G426700, AALP_AA8G429200, AALP_AA8G435300, AALP_AA8G435700, AALP_AA8G435800, AALP_AA8G444500, AALP_AA8G445600, AALP_AA8G448100, AALP_AA8G451400, AALP_AA8G455000, AALP_AA8G472200, AALP_AA8G472700, AALP_AA8G474900, AALP_AA8G481100, AALP_AA8G481300, AALP_AA8G484800, AALP_AA8G491000, AALP_AA8G502100, AALP_AA8G502300, AALP_AA8G503100, AALP_AA8G505900, AALP_AA8G509600, AALP_AA8G512100,
AALP_AA8G513200, AALP_AA8G513900, AALP_AA8G516700, AALP_AAs40498U000400, AALP_AAs42226U000200, AALP_AAs42301U000600, AALP_AAs42697U000700, AALP_AAs49083U000300, AALP_AAs49431U000100, AALP_AAs50253U000400, AALP_AAs55026U000300, AALP_AAs56467U000200, AALP_AAs60756U000100, AALP_AAs62505U000200, AALP_AAs68488U001100, AALP_AAs70065U000100, AALP_AAs70636U000200, AALP_AAs72355U000200, AALP_AAs72355U000300, TOP6A

Targets with a motif in a conserved element (514):
AALP_AA1G007100, AALP_AA1G007200, AALP_AA1G010600, AALP_AA1G019600, AALP_AA1G022000, AALP_AA1G024300, AALP_AA1G026800, AALP_AA1G029700, AALP_AA1G039300, AALP_AA1G040000, AALP_AA1G040900, AALP_AA1G054700, AALP_AA1G067400, AALP_AA1G077300, AALP_AA1G078200, AALP_AA1G079800, AALP_AA1G086700, AALP_AA1G092400, AALP_AA1G094300, AALP_AA1G125900, AALP_AA1G130400, AALP_AA1G130500, AALP_AA1G132600, AALP_AA1G133300, AALP_AA1G137200,
AALP_AA1G137900, AALP_AA1G140400, AALP_AA1G143000, AALP_AA1G151300, AALP_AA1G158800, AALP_AA1G164700, AALP_AA1G166300, AALP_AA1G169800, AALP_AA1G170700, AALP_AA1G170800, AALP_AA1G177500, AALP_AA1G186700, AALP_AA1G200000, AALP_AA1G201600, AALP_AA1G205900, AALP_AA1G210900, AALP_AA1G214000, AALP_AA1G215500, AALP_AA1G221600, AALP_AA1G221700, AALP_AA1G225600, AALP_AA1G232100, AALP_AA1G232200, AALP_AA1G236600, AALP_AA1G238600,
AALP_AA1G241200, AALP_AA1G242200, AALP_AA1G246500, AALP_AA1G247500, AALP_AA1G248200, AALP_AA1G255900, AALP_AA1G266000, AALP_AA1G272200, AALP_AA1G274000, AALP_AA1G278000, AALP_AA1G279700, AALP_AA1G290200, AALP_AA1G293200, AALP_AA1G299500, AALP_AA1G299700, AALP_AA1G306700, AALP_AA1G319100, AALP_AA1G321200, AALP_AA1G335300, AALP_AA1G339800, AALP_AA1G339900, AALP_AA2G000100, AALP_AA2G000400, AALP_AA2G003100, AALP_AA2G015700,
AALP_AA2G029600, AALP_AA2G034500, AALP_AA2G035400, AALP_AA2G037100, AALP_AA2G045800, AALP_AA2G047400, AALP_AA2G055300, AALP_AA2G066900, AALP_AA2G084000, AALP_AA2G084800, AALP_AA2G086100, AALP_AA2G091400, AALP_AA2G091900, AALP_AA2G095500, AALP_AA2G097300, AALP_AA2G099700, AALP_AA2G099900, AALP_AA2G101100, AALP_AA2G108400, AALP_AA2G108700, AALP_AA2G110600, AALP_AA2G119100, AALP_AA2G121100, AALP_AA2G123200, AALP_AA2G126100,
AALP_AA2G128600, AALP_AA2G133500, AALP_AA2G135500, AALP_AA2G166800, AALP_AA2G166900, AALP_AA2G167500, AALP_AA2G167600, AALP_AA2G177700, AALP_AA2G177800, AALP_AA2G190400, AALP_AA2G191600, AALP_AA2G200500, AALP_AA2G203800, AALP_AA2G203900, AALP_AA2G207800, AALP_AA2G213400, AALP_AA2G216800, AALP_AA2G229100, AALP_AA2G230800, AALP_AA2G235000, AALP_AA2G235100, AALP_AA2G242500, AALP_AA2G249200, AALP_AA2G249300, AALP_AA2G261100,
AALP_AA2G261400, AALP_AA3G006100, AALP_AA3G019800, AALP_AA3G027500, AALP_AA3G029600, AALP_AA3G047100, AALP_AA3G053700, AALP_AA3G056600, AALP_AA3G072600, AALP_AA3G073500, AALP_AA3G081500, AALP_AA3G081600, AALP_AA3G090200, AALP_AA3G103600, AALP_AA3G103700, AALP_AA3G115800, AALP_AA3G115900, AALP_AA3G117400, AALP_AA3G119400, AALP_AA3G126500, AALP_AA3G135600, AALP_AA3G149100, AALP_AA3G150500, AALP_AA3G151100, AALP_AA3G151200,
AALP_AA3G160400, AALP_AA3G164200, AALP_AA3G175600, AALP_AA3G177300, AALP_AA3G184800, AALP_AA3G192800, AALP_AA3G192900, AALP_AA3G204600, AALP_AA3G209100, AALP_AA3G215700, AALP_AA3G220200, AALP_AA3G232500, AALP_AA3G247300, AALP_AA3G262100, AALP_AA3G262600, AALP_AA3G264700, AALP_AA3G273000, AALP_AA3G279500, AALP_AA3G280000, AALP_AA3G281400, AALP_AA3G283300, AALP_AA3G284000, AALP_AA3G284400, AALP_AA3G289900, AALP_AA3G294100,
AALP_AA3G297300, AALP_AA3G303300, AALP_AA3G317300, AALP_AA3G341600, AALP_AA3G350800, AALP_AA3G362100, AALP_AA3G367100, AALP_AA3G376900, AALP_AA4G002800, AALP_AA4G015800, AALP_AA4G020300, AALP_AA4G035300, AALP_AA4G035400, AALP_AA4G050700, AALP_AA4G058900, AALP_AA4G072000, AALP_AA4G074700, AALP_AA4G077800, AALP_AA4G081600, AALP_AA4G103200, AALP_AA4G109500, AALP_AA4G109600, AALP_AA4G115500, AALP_AA4G120400, AALP_AA4G120500,
AALP_AA4G129800, AALP_AA4G136500, AALP_AA4G153800, AALP_AA4G154300, AALP_AA4G161900, AALP_AA4G169400, AALP_AA4G176600, AALP_AA4G191300, AALP_AA4G200900, AALP_AA4G201500, AALP_AA4G201800, AALP_AA4G213000, AALP_AA4G215500, AALP_AA4G235400, AALP_AA4G240500, AALP_AA4G251900, AALP_AA4G253900, AALP_AA4G258200, AALP_AA4G258300, AALP_AA4G259700, AALP_AA4G266700, AALP_AA4G267900, AALP_AA4G269200, AALP_AA4G269300, AALP_AA5G004700,
AALP_AA5G004800, AALP_AA5G016600, AALP_AA5G027400, AALP_AA5G040900, AALP_AA5G046000, AALP_AA5G047500, AALP_AA5G076100, AALP_AA5G076200, AALP_AA5G077300, AALP_AA5G083000, AALP_AA5G084300, AALP_AA5G084400, AALP_AA5G097900, AALP_AA5G104700, AALP_AA5G105400, AALP_AA5G108100, AALP_AA5G112900, AALP_AA5G115500, AALP_AA5G130500, AALP_AA5G130900, AALP_AA5G143300, AALP_AA5G143400, AALP_AA5G144300, AALP_AA5G144400, AALP_AA5G145800,
AALP_AA5G146900, AALP_AA5G147000, AALP_AA5G162300, AALP_AA5G162400, AALP_AA5G165800, AALP_AA5G169300, AALP_AA5G169900, AALP_AA5G178800, AALP_AA5G179000, AALP_AA5G185400, AALP_AA5G190000, AALP_AA5G196900, AALP_AA5G198100, AALP_AA5G200800, AALP_AA5G202100, AALP_AA5G212300, AALP_AA5G225700, AALP_AA5G225800, AALP_AA5G234300, AALP_AA5G235400, AALP_AA5G237800, AALP_AA5G244300, AALP_AA5G250900, AALP_AA5G258200, AALP_AA5G258300,
AALP_AA5G261700, AALP_AA5G269500, AALP_AA5G272800, AALP_AA5G275600, AALP_AA5G279700, AALP_AA5G280200, AALP_AA5G282500, AALP_AA5G285500, AALP_AA5G292600, AALP_AA5G293200, AALP_AA6G001300, AALP_AA6G006100, AALP_AA6G013500, AALP_AA6G019900, AALP_AA6G020700, AALP_AA6G020800, AALP_AA6G030800, AALP_AA6G036900, AALP_AA6G040400, AALP_AA6G041300, AALP_AA6G041400, AALP_AA6G052100, AALP_AA6G052600, AALP_AA6G068000, AALP_AA6G077800,
AALP_AA6G086100, AALP_AA6G090700, AALP_AA6G092600, AALP_AA6G094800, AALP_AA6G101800, AALP_AA6G108400, AALP_AA6G116300, AALP_AA6G124000, AALP_AA6G125700, AALP_AA6G128800, AALP_AA6G130700, AALP_AA6G137500, AALP_AA6G146700, AALP_AA6G148100, AALP_AA6G156000, AALP_AA6G159400, AALP_AA6G178300, AALP_AA6G198100, AALP_AA6G214700, AALP_AA6G254700, AALP_AA6G255800, AALP_AA6G258200, AALP_AA6G268900, AALP_AA6G269200, AALP_AA6G270300,
AALP_AA6G270900, AALP_AA6G283200, AALP_AA6G291200, AALP_AA6G291500, AALP_AA6G293200, AALP_AA6G294300, AALP_AA6G297000, AALP_AA6G303600, AALP_AA6G312900, AALP_AA6G313600, AALP_AA6G322000, AALP_AA6G322100, AALP_AA6G325300, AALP_AA6G325400, AALP_AA6G327100, AALP_AA6G327200, AALP_AA6G336000, AALP_AA6G336100, AALP_AA6G349700, AALP_AA7G015700, AALP_AA7G037000, AALP_AA7G056500, AALP_AA7G062600, AALP_AA7G082000, AALP_AA7G096300,
AALP_AA7G113800, AALP_AA7G125200, AALP_AA7G171400, AALP_AA7G185300, AALP_AA7G186300, AALP_AA7G195700, AALP_AA7G196600, AALP_AA7G211700, AALP_AA7G211800, AALP_AA7G213200, AALP_AA7G228200, AALP_AA7G242400, AALP_AA7G242700, AALP_AA7G249600, AALP_AA7G251400, AALP_AA7G257600, AALP_AA7G267300, AALP_AA7G268700, AALP_AA7G269000, AALP_AA7G269900, AALP_AA7G270500, AALP_AA7G271600, AALP_AA7G278600, AALP_AA8G000200, AALP_AA8G000300,
AALP_AA8G002900, AALP_AA8G007100, AALP_AA8G009600, AALP_AA8G010600, AALP_AA8G011000, AALP_AA8G011300, AALP_AA8G015400, AALP_AA8G019200, AALP_AA8G034000, AALP_AA8G036500, AALP_AA8G042200, AALP_AA8G042300, AALP_AA8G049600, AALP_AA8G052600, AALP_AA8G052700, AALP_AA8G056900, AALP_AA8G062600, AALP_AA8G069000, AALP_AA8G076100, AALP_AA8G076200, AALP_AA8G078300, AALP_AA8G081300, AALP_AA8G087000, AALP_AA8G089700, AALP_AA8G093300,
AALP_AA8G095000, AALP_AA8G102700, AALP_AA8G103300, AALP_AA8G113000, AALP_AA8G129100, AALP_AA8G132400, AALP_AA8G136100, AALP_AA8G136200, AALP_AA8G146400, AALP_AA8G151600, AALP_AA8G170000, AALP_AA8G172600, AALP_AA8G173400, AALP_AA8G174100, AALP_AA8G176700, AALP_AA8G179400, AALP_AA8G181400, AALP_AA8G183100, AALP_AA8G185200, AALP_AA8G186600, AALP_AA8G188800, AALP_AA8G197400, AALP_AA8G199200, AALP_AA8G207700, AALP_AA8G209200,
AALP_AA8G216000, AALP_AA8G218900, AALP_AA8G221300, AALP_AA8G224600, AALP_AA8G241700, AALP_AA8G241800, AALP_AA8G247500, AALP_AA8G261000, AALP_AA8G261200, AALP_AA8G261300, AALP_AA8G261400, AALP_AA8G262500, AALP_AA8G279600, AALP_AA8G280600, AALP_AA8G281900, AALP_AA8G284500, AALP_AA8G284800, AALP_AA8G284900, AALP_AA8G288400, AALP_AA8G299300, AALP_AA8G299400, AALP_AA8G301300, AALP_AA8G301400, AALP_AA8G301700, AALP_AA8G307400,
AALP_AA8G307500, AALP_AA8G334100, AALP_AA8G340600, AALP_AA8G344500, AALP_AA8G347200, AALP_AA8G349200, AALP_AA8G365500, AALP_AA8G366800, AALP_AA8G371100, AALP_AA8G376600, AALP_AA8G381200, AALP_AA8G384000, AALP_AA8G384100, AALP_AA8G387700, AALP_AA8G390300, AALP_AA8G392800, AALP_AA8G396100, AALP_AA8G405100, AALP_AA8G405800, AALP_AA8G411400, AALP_AA8G411500, AALP_AA8G415700, AALP_AA8G425000, AALP_AA8G429900, AALP_AA8G435500,
AALP_AA8G442400, AALP_AA8G451300, AALP_AA8G454900, AALP_AA8G455100, AALP_AA8G455800, AALP_AA8G460200, AALP_AA8G463100, AALP_AA8G468100, AALP_AA8G471400, AALP_AA8G482800, AALP_AA8G485000, AALP_AA8G485200, AALP_AA8G486500, AALP_AA8G486600, AALP_AA8G499700, AALP_AA8G499800, AALP_AA8G505600, AALP_AA8G510700, AALP_AA8G511400, AALP_AA8G511800, AALP_AA8G511900, AALP_AAs42226U000400, AALP_AAs43032U000200, AALP_AAs43280U000100, AALP_AAs43532U000100,
AALP_AAs44809U000300, AALP_AAs45999U001400, AALP_AAs45999U001600, AALP_AAs46367U000200, AALP_AAs47561U001000, AALP_AAs50448U000500, AALP_AAs51321U001000, AALP_AAs55729U000100, AALP_AAs58682U000200, AALP_AAs58848U000200, AALP_AAs66918U000500, AALP_AAs75063U000200, PFK, THI1
